Pantothenate and CoA biosynthesis in Anaerotruncus sp. CAG:528 (metagenomic species pangenome msp_0569)
Subsystem of Gut microbiome atlas model msp_0569, a genome-scale metabolic model of Anaerotruncus sp. CAG:528 (metagenomic species pangenome msp_0569). It holds 12 reactions.
The model file names no subsystems; reactions are grouped by the subsystem or pathway that their identifiers have in BiGG, VMH, KEGG or MetaCyc, so a group may be only a fragment of its pathway.

1. 2-Acetolactate pyruvate-lyase (carboxylating) (rxn00003), EC 2.2.1.6, 4.1.3.18
   2 Pyruvate + H+ → CO2 + ALCTT  (cytosol)

2. 2,3-Dihydroxy-3-methylbutanoate:NADP+ oxidoreductase (isomerizing) (rxn02186), EC 1.1.1.86
   NADPH + H+ + ALCTT → NADP + 2,3-Dihydroxy-isovalerate  (cytosol)

3. 2,3-Dihydroxy-3-methylbutanoate hydro-lyase (rxn00898), EC 4.2.1.9
   2,3-Dihydroxy-isovalerate → H2O + 3-Methyl-2-oxobutanoate  (cytosol)

4. ATP:pantothenate 4'-phosphotransferase (rxn02128), EC 2.7.1.33, 2.7.1.34
   ATP + Pantetheine → ADP + Phosphopantetheine  (cytosol)

5. ATP:pantetheine-4'-phosphate adenylyltransferase (rxn02175), EC 2.7.7.3
   ATP + Phosphopantetheine ⇌ PPi + Dephospho-CoA  (cytosol)

6. ATP:dephospho-CoA 3'-phosphotransferase (rxn00100), EC 2.7.1.24
   ATP + Dephospho-CoA → ADP + CoA  (cytosol)

7. Dephospho-CoA nucleotidohydrolase (rxn02176), EC 3.6.1.9
   H2O + Dephospho-CoA → AMP + Phosphopantetheine  (cytosol)

8. ATP:pantothenate 4'-phosphotransferase (rxn03047), EC 2.7.1.33
   ATP + N-Pantothenoylcysteine ⇌ ADP + (R)-4'-Phosphopantothenoyl-L-cysteine  (cytosol)

9. N-[(R)-4'-Phosphopantothenoyl]-L-cysteine carboxy-lyase (rxn02341), EC 4.1.1.36
   H+ + (R)-4'-Phosphopantothenoyl-L-cysteine → CO2 + Phosphopantetheine  (cytosol)

10. CoA:apo-[acyl-carrier-protein] pantetheinephosphotransferase (rxn06023), EC 2.7.8.7
   CoA + apo-ACP → Adenosine 3-5-bisphosphate + ACP  (cytosol)

11. ATP:pantothenate 4'-phosphotransferase (rxn12510), EC 2.7.1.33
   ATP + PAN → ADP + 4-phosphopantothenate  (cytosol)

12. phosphopantothenate-cysteine ligase (rxn09177), EC 6.3.2.5
   CTP + L-Cysteine + 4-phosphopantothenate → PPi + CMP + (R)-4'-Phosphopantothenoyl-L-cysteine  (cytosol)